MapMan bin: RNA processing > organelle machinery > RNA modification > C-to-U RNA editing > PPR-type RNA editing factor activities > RNA editing factor (MEF19)
Species: Brassica napus
Database: MapMan bin assignment (PLAZA 5.0)
Identifier: 16.11.3.3.4.14
Parent bin: RNA processing > organelle machinery > RNA modification > C-to-U RNA editing > PPR-type RNA editing factor activities

Genes assigned to this bin (2):
- A05p42340
- C05p61950
